[NiFe] hydrogenase maturation in Thermoanaerobacter wiegelii Rt8.B1

Class: Protein modification. Proteins placed by automatic annotation (unreviewed entries).

Member. Genes: Thewi_0142 (G2MVY9)
  C-terminal L-cysteinyl-[HypE protein] + carbamoyl phosphate + ATP + H2O = C-terminal S-carboxamide-L-cysteinyl-[HypE protein] + AMP + phosphate + diphosphate + H(+) [RHEA:55636]
